MapMan bin: Protein biosynthesis > organelle machinery > mitochondrial ribosome > large ribosomal subunit proteome > component mtRPL15
Species: Calamus simplicifolius
Database: MapMan bin assignment (PLAZA 5.0)
Identifier: 17.7.1.1.14
Parent bin: Protein biosynthesis > organelle machinery > mitochondrial ribosome > large ribosomal subunit proteome

Genes assigned to this bin (1):
- CALSI_Maker00005757
